Organism: Actinomycetospora cinnamomea. Proteins placed by automatic annotation (unreviewed entries).

Member: pyrroloquinoline-quinone synthase (EC 1.3.3.11). Genes: pqqC (C8D89_101254, A0A2U1FQP3)
  6-(2-amino-2-carboxyethyl)-7,8-dioxo-1,2,3,4,7,8-hexahydroquinoline-2,4-dicarboxylate + 3 O2 = pyrroloquinoline quinone + 2 H2O2 + 2 H2O + H(+) [RHEA:10692]
Member: PqqA peptide cyclase (EC 1.21.98.4). Genes: pqqE (C8D89_101256, A0A2U1FQK6)
  [PQQ precursor protein] + S-adenosyl-L-methionine = E-Y cross-linked-[PQQ precursor protein] + 5'-deoxyadenosine + L-methionine + H(+) [RHEA:56836]
Other members. Genes: C8D89_101249 (A0A2U1FQB5), C8D89_101252 (A0A2U1FQC8), C8D89_101255 (A0A2U1FQD4), pqqB (C8D89_101253, A0A2U1FQG3)

Pathway: pyrroloquinoline quinone biosynthesis (cofactor biosynthesis) in Actinomycetospora cinnamomea.
